Target: Ca14
Organism: Mus musculus (translated from human by orthology)
Evidence: text mining, prediction, high-throughput screens or automatic expansion of pathway diagrams; not curated as such by hand
Identifier: Q9WVT6
Protein name: Carbonic anhydrase 14

Text-mined or predicted regulation:
1. Transcription factors without a cited paper, each regulates transcription of Ca14: Ctcf, E2f1, Egr1, Gata2, Gata3, Mitf, Tfap2c [PAZAR, DoRothEA confidence D]